Pathway: Chloroalkane and chloroalkene degradation - Pectobacterium aroidearum
KEGG pathway pari00625
Organism: Pectobacterium aroidearum (Prokaryotes > Bacteria > Enterobacteria > Pectobacterium)
Genes are placed on KEGG's reference pathway by orthology. The organism may not use every step.
Class: Metabolism > Xenobiotics biodegradation and metabolism

Reactions
* Chloroacetic acid => Glycolate. Chloroacetic acid + H2O <=> Glycolate + Hydrochloric acid (R05287, EC 3.8.1.2). Catalysed by 2-haloacid dehalogenase: I2D83_03035.
* trans-3-Chloro-2-propene-1-ol => trans-3-Chloroallyl aldehyde. trans-3-Chloro-2-propene-1-ol + NAD+ <=> trans-3-Chloroallyl aldehyde + NADH + H+ (R05233, EC 1.1.1.1). Catalysed by S-(hydroxymethyl)glutathione dehydrogenase / alcohol dehydrogenase: I2D83_09195; acetaldehyde dehydrogenase / alcohol dehydrogenase: adhE (I2D83_10770); alcohol dehydrogenase, propanol-preferring: adhP (I2D83_06700).
* cis-3-Chloro-2-propene-1-ol => cis-3-Chloroallyl aldehyde. cis-3-Chloro-2-propene-1-ol + NAD+ <=> cis-3-Chloroallyl aldehyde + NADH + H+ (R05234, EC 1.1.1.1). Catalysed by S-(hydroxymethyl)glutathione dehydrogenase / alcohol dehydrogenase: I2D83_09195; acetaldehyde dehydrogenase / alcohol dehydrogenase: adhE; alcohol dehydrogenase, propanol-preferring: adhP.
